One subsystem of EMBL GEMs Litorimicrobium taeanense DSM 22007, a genome-scale metabolic model of Litorimicrobium taeanense DSM 22007: 3 reactions and 2 genes.
The model file names no subsystems; reactions are grouped by the subsystem or pathway that their identifiers have in BiGG, VMH, KEGG or MetaCyc, so a group may be only a fragment of its pathway.

reaction | equation | compartment | EC | gene rule | PMID
L-2,3,4,5-tetrahydrodipicolinate N2-acetyltransferase | Acetyl-CoA + H2O + 2,3,4,5-Tetrahydrodipicolinate -> CoA + N-Acetyl-L-2-amino-6-oxopimelate | cytosol | 2.3.1.89 | WP_090268805.1 | -
E N-acetyl-L,L-diaminopimelate aminotransferase | L-Glutamate + N-Acetyl-L-2-amino-6-oxopimelate <-> 2-Oxoglutarate + N6-Acetyl-LL-2,6-diaminoheptanedioate | cytosol | 2.6.1.- | WP_090269462.1 | -
N-acetyl-L,L-diaminopimelate deacetylase | H2O + N6-Acetyl-LL-2,6-diaminoheptanedioate <-> LL-2,6-Diaminoheptanedioate + Acetate | cytosol | 3.5.1.47 | - | -

Subsystem: Lysine biosynthesis